Organism: Oryza sativa Japonica Group

Ligands in cell-cell communication lists:
1. Os01g0801500: listed by PlantPhoneDB; from orthologs
2. Os02g0802200: listed by PlantPhoneDB; from orthologs
3. Os05g0495900: listed by PlantPhoneDB; from orthologs
4. Os06g0179000: listed by PlantPhoneDB; from orthologs
5. Os09g0482200: listed by PlantPhoneDB; from orthologs

Receptor: CRK10
Protein name: Cysteine-rich receptor-like protein kinase 10